A KEGG organism pathway
Organism: Kurthia zopfii (Prokaryotes > Bacteria > Bacilli > Kurthia)
Genes are placed on KEGG's reference pathway by orthology. The organism may not use every step.

[Reactions]
* 7-Methyl-3-oxo-6-octenoyl-CoA => 5-Methylhex-4-enoyl-CoA. 7-Methyl-3-oxo-6-octenoyl-CoA + CoA <=> 5-Methylhex-4-enoyl-CoA + Acetyl-CoA (R08091, EC 2.3.1.16). Catalysed by acetyl-CoA acyltransferase: fadA (NCTC404_01594).
* 5-Methyl-3-oxo-4-hexenoyl-CoA => 3-Methylcrotonyl-CoA. 5-Methyl-3-oxo-4-hexenoyl-CoA + CoA <=> 3-Methylcrotonyl-CoA + Acetyl-CoA (R08095, EC 2.3.1.16). Catalysed by acetyl-CoA acyltransferase: fadA.

This pathway is Pinene, camphor and geraniol degradation - Kurthia zopfii.
KEGG pathway kzo00907
Class: Metabolism > Metabolism of terpenoids and polyketides
